Glycerophospholipid metabolism in Dendronalium phyllosphericum CENA369

Class: Membrane lipid metabolism. Proteins placed by automatic annotation (unreviewed entries).

Member: glycerol-3-phosphate dehydrogenase [NAD(P)(+)] (EC 1.1.1.94); glycerol-3-phosphate dehydrogenase (NAD(+)) (EC 1.1.1.8). Genes: gpsA (I8752_18665, A0A8J7I8H2)
  sn-glycerol 3-phosphate + NAD(+) = dihydroxyacetone phosphate + NADH + H(+) [RHEA:11092]
  sn-glycerol 3-phosphate + NADP(+) = dihydroxyacetone phosphate + NADPH + H(+) [RHEA:11096]
